MapMan bin: Nucleotide metabolism > deoxynucleotides > biosynthesis > ribonucleoside-diphosphate reductase heterodimer > large subunit
Species: Davidia involucrata
Database: MapMan bin assignment (PLAZA 5.0)
Identifier: 6.3.1.1.1
Parent bin: Nucleotide metabolism > deoxynucleotides > biosynthesis > ribonucleoside-diphosphate reductase heterodimer

Genes assigned to this bin (3):
- Dinv19450
- Dinv04465
- Dinv41052
